DTTP biosynthesis in Rouxiella aceris

Class: Pyrimidine metabolism. Proteins placed by automatic annotation (unreviewed entries).

Member: thymidylate synthase (EC 2.1.1.45). Genes: thyA (GW590_00345, A0A848MDM8)
  dUMP + (6R)-5,10-methylene-5,6,7,8-tetrahydrofolate = 7,8-dihydrofolate + dTMP [RHEA:12104]
